Organism: Hanseniaspora opuntiae. Proteins placed by automatic annotation (unreviewed entries).

Sub-pathway: (R)-lactate from methylglyoxal
Step 2 of 2: hydroxyacylglutathione hydrolase (EC 3.1.2.6). Genes: AWRI3578_g4004 (A0A1E5R3T5)
  an S-(2-hydroxyacyl)glutathione + H2O = a 2-hydroxy carboxylate + glutathione + H(+) [RHEA:21864]

Not placed at a step:
Other members. Genes: AWRI3578_g3495 (A0A1E5R5L0)

Pathway: methylglyoxal degradation (secondary metabolite metabolism) in Hanseniaspora opuntiae.
